# RNA biosynthesis > RNA polymerase II-dependent transcription > transcription initiation > basal transcription factor (TFIIb)

Organism: Zoysia japonica ssp. nagirizaki
Source: MapMan bin assignment (PLAZA 5.0)

Genes assigned to this bin (2):
- Zjn_sc00122.1.g00410.1.sm.mkhc
- Zjn_sc00050.1.g00890.1.sm.mkhc

Identifier: 15.3.3.2
Parent bin: RNA biosynthesis > RNA polymerase II-dependent transcription > transcription initiation
